Organism: Botryotinia calthae. Proteins placed by automatic annotation (unreviewed entries).

Sub-pathway: acetoacetate and fumarate from L-phenylalanine
Step 6 of 6: fumarylacetoacetase (EC 3.7.1.2). Genes: BOTCAL_0477g00070 (A0A4Y8CMU7)
  4-fumarylacetoacetate + H2O = acetoacetate + fumarate + H(+) [RHEA:10244]

Not placed at a step:
Other members. Genes: BOTCAL_0477g00040 (A0A4Y8CPA7), BOTCAL_0001g00810 (A0A4Y8DID6)

Pathway: L-phenylalanine degradation (amino-acid degradation) in Botryotinia calthae.
